Organism: Nocardia vermiculata. Proteins placed by automatic annotation (unreviewed entries).

Other members. Genes: fahA (HGA08_20050, A0A846Y3E6)

Pathway: L-phenylalanine degradation (amino-acid degradation) in Nocardia vermiculata.
